Organism: Dioscorea dumetorum
Source: MapMan bin assignment (PLAZA 5.0)

Monolignol biosynthesis (30):
DDU019G0009, DDU049G0464, DDU059G0177, DDU076G0001, DDU102G0084, DDU124G0018, DDU170G0004, DDU252G0038, DDU253G0008, DDU261G0008, DDU272G0526, DDU323G0052, DDU407G0061, DDU430G0148, DDU446G0010, DDU500G0424, DDU506G0200, DDU506G0295, DDU506G0338, DDU512G0127, DDU521G0453, DDU524G0563, DDU613G0744, DDU637G0039, DDU689G0173,
DDU689G0484, DDU709G0003, DDU709G0016, DDU739G0015, DDU776G0011

Monolignol conjugation and polymerization (12):
DDU526G0174, DDU526G0067, DDU059G0259, DDU582G0020, DDU188G0029, DDU556G0507, DDU059G0110, DDU526G0086, DDU188G0015, DDU188G0008, DDU256G0388, DDU256G0073

Monolignol glycosylation and deglycosylation (3):
DDU407G0143, DDU407G0728, DDU914G0184

MapMan bin: Cell wall organisation > lignin
Identifier: 21.6
Parent bin: Cell wall organisation
Child terms with annotated genes: Cell wall organisation > lignin > monolignol biosynthesis (30); Cell wall organisation > lignin > monolignol conjugation and polymerization (12); Cell wall organisation > lignin > monolignol glycosylation and deglycosylation (3)
